Propanoate metabolism - Candidatus Malacoplasma girerdii
KEGG pathway mgj00640
Organism: Candidatus Malacoplasma girerdii (Prokaryotes > Bacteria > Mycoplasmatota > Malacoplasma)
Genes are placed on KEGG's reference pathway by orthology. The organism may not use every step.
Only part of this genome's gene assignments is listed here.
Class: Metabolism > Carbohydrate metabolism

Reactions
* Propanoyl phosphate <=> Propanoyl-CoA. Propanoyl-CoA + Orthophosphate <=> Propanoyl phosphate + CoA (R00921, EC 2.3.1.8). Catalysed by phosphate acetyltransferase: pta (MGM1_0120).
* 2-Oxobutanoate <=> Propanoyl-CoA. 2-Oxobutanoate + CoA <=> Propanoyl-CoA + Formate (R06987, EC 2.3.1.54). Catalysed by formate C-acetyltransferase: MGM1_4620.
* Propanoate <=> Propanoyl phosphate. ATP + Propanoate <=> ADP + Propanoyl phosphate (R01353, EC 2.7.2.1). Catalysed by acetate kinase: ackA (MGM1_2290).
